Phosphatidylinositol signaling system - Trichoplax adhaerens (placozoan)
KEGG pathway tad04070
Organism: Trichoplax adhaerens (placozoan) (Eukaryotes > Animals > other Eumetazoa > Placozoans)
Genes are placed on KEGG's reference pathway by orthology. The organism may not use every step.
Class: Environmental Information Processing > Signal transduction

## Reactions
1D-myo-Inositol 3-phosphate => myo-Inositol. 1D-myo-Inositol 3-phosphate + H2O <=> myo-Inositol + Orthophosphate (R01187, EC 3.1.3.25). Catalysed by myo-inositol-1(or 4)-monophosphatase: TRIADDRAFT_52515.
myo-Inositol + CDP-diacylglycerol => 1-Phosphatidyl-D-myo-inositol. CDP-diacylglycerol + myo-Inositol <=> CMP + 1-Phosphatidyl-D-myo-inositol (R01802, EC 2.7.8.11). Catalysed by CDP-diacylglycerol--inositol 3-phosphatidyltransferase: TRIADDRAFT_28979.
1-Phosphatidyl-D-myo-inositol => 1,2-Diacyl-sn-glycerol + Inositol 1-phosphate. 1-Phosphatidyl-D-myo-inositol + H2O <=> Inositol 1-phosphate + 1,2-Diacyl-sn-glycerol (R03332, EC 3.1.4.11). Catalysed by phosphatidylinositol phospholipase C, delta: TRIADDRAFT_29799; phosphatidylinositol phospholipase C, beta: TRIADDRAFT_61893, TRIADDRAFT_61894.
Inositol 1-phosphate => myo-Inositol. Inositol 1-phosphate + H2O <=> myo-Inositol + Orthophosphate (R01185, EC 3.1.3.25). Catalysed by myo-inositol-1(or 4)-monophosphatase: TRIADDRAFT_52515.
1,2-Diacyl-sn-glycerol => Phosphatidate. ATP + 1,2-Diacyl-sn-glycerol <=> ADP + Phosphatidate (R02240, EC 2.7.1.107). Catalysed by diacylglycerol kinase (ATP): TRIADDRAFT_21777, TRIADDRAFT_52046.
Phosphatidate => CDP-diacylglycerol. CTP + Phosphatidate <=> Diphosphate + CDP-diacylglycerol (R01799, EC 2.7.7.41). Catalysed by phosphatidate cytidylyltransferase: TRIADDRAFT_50693.
1-Phosphatidyl-D-myo-inositol => 1-Phosphatidyl-1D-myo-inositol 4-phosphate. ATP + 1-Phosphatidyl-D-myo-inositol <=> ADP + 1-Phosphatidyl-1D-myo-inositol 4-phosphate (R03361, EC 2.7.1.67). Catalysed by phosphatidylinositol 4-kinase A: TRIADDRAFT_55997; phosphatidylinositol 4-kinase type 2: TRIADDRAFT_50611; phosphatidylinositol 4-kinase B: TRIADDRAFT_21411.
1-Phosphatidyl-1D-myo-inositol 4-phosphate => 1-Phosphatidyl-D-myo-inositol 4,5-bisphosphate. ATP + 1-Phosphatidyl-1D-myo-inositol 4-phosphate <=> ADP + 1-Phosphatidyl-D-myo-inositol 4,5-bisphosphate (R03469, EC 2.7.1.68). Catalysed by 1-phosphatidylinositol-4-phosphate 5-kinase: TRIADDRAFT_19797.
1-Phosphatidyl-D-myo-inositol 4,5-bisphosphate => D-myo-Inositol 1,4,5-trisphosphate + 1,2-Diacyl-sn-glycerol. 1-Phosphatidyl-D-myo-inositol 4,5-bisphosphate + H2O <=> D-myo-Inositol 1,4,5-trisphosphate + 1,2-Diacyl-sn-glycerol (R03435, EC 3.1.4.11). Catalysed by phosphatidylinositol phospholipase C, delta: TRIADDRAFT_29799; phosphatidylinositol phospholipase C, beta: TRIADDRAFT_61893, TRIADDRAFT_61894.
D-myo-Inositol 1,4,5-trisphosphate => 1D-myo-Inositol 1,4-bisphosphate. D-myo-Inositol 1,4,5-trisphosphate + H2O <=> 1D-myo-Inositol 1,4-bisphosphate + Orthophosphate (R03394, EC 3.1.3.56). Catalysed by inositol polyphosphate 5-phosphatase INPP5A: TRIADDRAFT_31282.
1D-myo-Inositol 1,4-bisphosphate => myo-Inositol 4-phosphate. 1D-myo-Inositol 1,3,4-trisphosphate + H2O <=> D-myo-Inositol 3,4-bisphosphate + Orthophosphate (R03427, EC 3.1.3.57). Catalysed by inositol polyphosphate 1-phosphatase: TRIADDRAFT_22251.
myo-Inositol 4-phosphate => myo-Inositol. myo-Inositol 4-phosphate + H2O <=> myo-Inositol + Orthophosphate (R01186, EC 3.1.3.25). Catalysed by myo-inositol-1(or 4)-monophosphatase: TRIADDRAFT_52515.
D-myo-Inositol 1,4,5-trisphosphate => 1D-myo-Inositol 1,3,4,5-tetrakisphosphate. ATP + D-myo-Inositol 1,4,5-trisphosphate <=> ADP + 1D-myo-Inositol 1,3,4,5-tetrakisphosphate (R03433, EC 2.7.1.127). Catalysed by 1D-myo-inositol-triphosphate 3-kinase: TRIADDRAFT_27232.
1D-myo-Inositol 1,3,4,5-tetrakisphosphate => 1D-myo-Inositol 1,3,4-trisphosphate. 1D-myo-Inositol 1,3,4,5-tetrakisphosphate + H2O <=> 1D-myo-Inositol 1,3,4-trisphosphate + Orthophosphate (R03430, EC 3.1.3.56). Catalysed by inositol polyphosphate 5-phosphatase INPP5A: TRIADDRAFT_31282.
1D-myo-Inositol 1,3,4-trisphosphate => D-myo-Inositol 3,4-bisphosphate. 1D-myo-Inositol 1,4-bisphosphate + H2O <=> myo-Inositol 4-phosphate + Orthophosphate (R03393, EC 3.1.3.57). Catalysed by inositol polyphosphate 1-phosphatase: TRIADDRAFT_22251.
1D-myo-Inositol 1,3,4-trisphosphate => 1D-myo-Inositol 1,3,4,6-tetrakisphosphate. ATP + 1D-myo-Inositol 1,3,4-trisphosphate <=> ADP + 1D-myo-Inositol 1,3,4,6-tetrakisphosphate (R03429, EC 2.7.1.159). Catalysed by inositol-1,3,4-trisphosphate 5/6-kinase / inositol-tetrakisphosphate 1-kinase: TRIADDRAFT_57121.
1D-myo-Inositol 1,3,4,6-tetrakisphosphate => 1D-myo-Inositol 1,3,4,5,6-pentakisphosphate. ATP + 1D-myo-Inositol 1,3,4,6-tetrakisphosphate <=> ADP + 1D-myo-Inositol 1,3,4,5,6-pentakisphosphate (R03478, EC 2.7.1.140). Catalysed by inositol-polyphosphate multikinase: TRIADDRAFT_55735.
Phytic acid => 1-Diphosinositol pentakisphosphate. ATP + Phytic acid <=> ADP + 1-Diphosinositol pentakisphosphate (R05799, EC 2.7.4.24). Catalysed by inositol-hexakisphosphate/diphosphoinositol-pentakisphosphate 1-kinase: TRIADDRAFT_19973.
1-Diphosinositol pentakisphosphate => 1D-myo-Inositol 1,5-bis(diphosphate) 2,3,4,6-tetrakisphosphate. ATP + 1-Diphosinositol pentakisphosphate <=> ADP + 1D-myo-Inositol 1,5-bis(diphosphate) 2,3,4,6-tetrakisphosphate (R10548, EC 2.7.4.21). Catalysed by inositol-hexakisphosphate 5-kinase: TRIADDRAFT_55020, TRIADDRAFT_55021.
Phytic acid => 5-PP-InsP5. ATP + Phytic acid <=> ADP + 5-PP-InsP5 (R09087, EC 2.7.4.21). Catalysed by inositol-hexakisphosphate 5-kinase: TRIADDRAFT_55020, TRIADDRAFT_55021.
5-PP-InsP5 => 1D-myo-Inositol 1,5-bis(diphosphate) 2,3,4,6-tetrakisphosphate. ATP + 5-PP-InsP5 <=> ADP + 1D-myo-Inositol 1,5-bis(diphosphate) 2,3,4,6-tetrakisphosphate (R08964, EC 2.7.4.24). Catalysed by inositol-hexakisphosphate/diphosphoinositol-pentakisphosphate 1-kinase: TRIADDRAFT_19973.
1D-myo-Inositol 1,3,4,5-tetrakisphosphate => 1D-myo-Inositol 1,3,4,5,6-pentakisphosphate. ATP + 1D-myo-Inositol 1,3,4,5-tetrakisphosphate <=> ADP + 1D-myo-Inositol 1,3,4,5,6-pentakisphosphate (R10953, EC 2.7.1.151). Catalysed by inositol-polyphosphate multikinase: TRIADDRAFT_55735.
D-myo-Inositol 1,4,5-trisphosphate => 1D-myo-Inositol 1,4,5,6-tetrakisphosphate. ATP + D-myo-Inositol 1,4,5-trisphosphate <=> ADP + 1D-myo-Inositol 1,4,5,6-tetrakisphosphate (R05800, EC 2.7.1.151). Catalysed by inositol-polyphosphate multikinase: TRIADDRAFT_55735.
1D-myo-Inositol 1,4,5,6-tetrakisphosphate => 1D-myo-Inositol 1,3,4,5,6-pentakisphosphate. ATP + 1D-myo-Inositol 1,4,5,6-tetrakisphosphate <=> ADP + 1D-myo-Inositol 1,3,4,5,6-pentakisphosphate (R05801, EC 2.7.1.151). Catalysed by inositol-polyphosphate multikinase: TRIADDRAFT_55735.
1-Phosphatidyl-D-myo-inositol 4,5-bisphosphate => 1-Phosphatidyl-1D-myo-inositol 4-phosphate. 1-Phosphatidyl-D-myo-inositol 4,5-bisphosphate + H2O <=> 1-Phosphatidyl-1D-myo-inositol 4-phosphate + Orthophosphate (R04404, EC 3.1.3.36). Catalysed by inositol polyphosphate 5-phosphatase INPP5B/F: TRIADDRAFT_32656; inositol polyphosphate 5-phosphatase INPP5E: TRIADDRAFT_53207; synaptojanin: TRIADDRAFT_29738.
1-Phosphatidyl-1D-myo-inositol 3-phosphate => 1-Phosphatidyl-D-myo-inositol. 1-Phosphatidyl-1D-myo-inositol 3-phosphate + H2O <=> 1-Phosphatidyl-D-myo-inositol + Orthophosphate (R03363, EC 3.1.3.67). Catalysed by phosphatidylinositol-3,4,5-trisphosphate 3-phosphatase and dual-specificity protein phosphatase PTEN: TRIADDRAFT_28654.
1-Phosphatidyl-D-myo-inositol => 1-Phosphatidyl-1D-myo-inositol 3-phosphate. ATP + 1-Phosphatidyl-D-myo-inositol <=> ADP + 1-Phosphatidyl-1D-myo-inositol 3-phosphate (R03362, EC 2.7.1.137). Catalysed by phosphatidylinositol 3-kinase: TRIADDRAFT_22684.
1-Phosphatidyl-1D-myo-inositol 3-phosphate => 1-Phosphatidyl-1D-myo-inositol 3,5-bisphosphate. ATP + 1-Phosphatidyl-1D-myo-inositol 3-phosphate <=> ADP + 1-Phosphatidyl-1D-myo-inositol 3,5-bisphosphate (R05802, EC 2.7.1.150). Catalysed by 1-phosphatidylinositol-3-phosphate 5-kinase: TRIADDRAFT_54491.
1-Phosphatidyl-1D-myo-inositol 3,5-bisphosphate => 1-Phosphatidyl-1D-myo-inositol 5-phosphate. 1-Phosphatidyl-1D-myo-inositol 3,5-bisphosphate + H2O <=> 1-Phosphatidyl-1D-myo-inositol 5-phosphate + Orthophosphate (R10928, EC 3.1.3.95). Catalysed by myotubularin-related protein 1/2: TRIADDRAFT_38469, TRIADDRAFT_62282; myotubularin-related protein 3/4: TRIADDRAFT_64213; myotubularin-related protein 6/7/8: TRIADDRAFT_34687, TRIADDRAFT_56124; myotubularin-related protein 14: TRIADDRAFT_52465.
1-Phosphatidyl-1D-myo-inositol 5-phosphate => 1-Phosphatidyl-D-myo-inositol 4,5-bisphosphate. ATP + 1-Phosphatidyl-1D-myo-inositol 5-phosphate <=> ADP + 1-Phosphatidyl-D-myo-inositol 4,5-bisphosphate (R05803, EC 2.7.1.149). Catalysed by 1-phosphatidylinositol-5-phosphate 4-kinase: TRIADDRAFT_22804.
1-Phosphatidyl-D-myo-inositol 4,5-bisphosphate => Phosphatidylinositol-3,4,5-trisphosphate. ATP + 1-Phosphatidyl-D-myo-inositol 4,5-bisphosphate <=> ADP + Phosphatidylinositol-3,4,5-trisphosphate (R04545, EC 2.7.1.153). Catalysed by phosphatidylinositol-4,5-bisphosphate 3-kinase catalytic subunit alpha/beta/delta: TRIADDRAFT_26293.
Phosphatidylinositol-3,4,5-trisphosphate => 1-Phosphatidyl-D-myo-inositol 4,5-bisphosphate. Phosphatidylinositol-3,4,5-trisphosphate + H2O <=> 1-Phosphatidyl-D-myo-inositol 4,5-bisphosphate + Orthophosphate (R04513, EC 3.1.3.67). Catalysed by phosphatidylinositol-3,4,5-trisphosphate 3-phosphatase and dual-specificity protein phosphatase PTEN: TRIADDRAFT_28654.
Phosphatidylinositol-3,4,5-trisphosphate => 1-Phosphatidyl-1D-myo-inositol 3,4-bisphosphate. Phosphatidylinositol-3,4,5-trisphosphate + H2O <=> 1-Phosphatidyl-1D-myo-inositol 3,4-bisphosphate + Orthophosphate (R09827, EC 3.1.3.36, 3.1.3.86). Catalysed by inositol polyphosphate 5-phosphatase INPP5B/F: TRIADDRAFT_32656; phosphatidylinositol-3,4,5-trisphosphate 5-phosphatase 2: TRIADDRAFT_60194; inositol polyphosphate 5-phosphatase INPP5E: TRIADDRAFT_53207; synaptojanin: TRIADDRAFT_29738.
1-Phosphatidyl-1D-myo-inositol 4-phosphate => 1,2-Diacyl-sn-glycerol + 1D-myo-Inositol 1,4-bisphosphate. 1-Phosphatidyl-1D-myo-inositol 4-phosphate + H2O <=> 1D-myo-Inositol 1,4-bisphosphate + 1,2-Diacyl-sn-glycerol (R10952, EC 3.1.4.11). Catalysed by phosphatidylinositol phospholipase C, delta: TRIADDRAFT_29799; phosphatidylinositol phospholipase C, beta: TRIADDRAFT_61893, TRIADDRAFT_61894.
1-Phosphatidyl-1D-myo-inositol 4-phosphate => 1-Phosphatidyl-D-myo-inositol. 1-Phosphatidyl-1D-myo-inositol 4-phosphate + H2O <=> 1-Phosphatidyl-D-myo-inositol + Orthophosphate (R11680, EC 3.1.3.-). Catalysed by phosphatidylinositol 4-phosphatase: TRIADDRAFT_24656; phosphatidylinositol 4-phosphatase: TRIADDRAFT_58545.
1-Phosphatidyl-D-myo-inositol => 1-Phosphatidyl-1D-myo-inositol 5-phosphate. ATP + 1-Phosphatidyl-D-myo-inositol <=> ADP + 1-Phosphatidyl-1D-myo-inositol 5-phosphate (R10951, EC 2.7.1.150). Catalysed by 1-phosphatidylinositol-3-phosphate 5-kinase: TRIADDRAFT_54491.

## Other genes on the map
TRIADDRAFT_57924: hypothetical protein [K15759; EC 3.1.3.7]
TRIADDRAFT_56365: hypothetical protein [K04958]
TRIADDRAFT_24722: hypothetical protein [K02183]
TRIADDRAFT_37105: calmodulin [K02183]
